FAD biosynthesis in Gottschalkia acidurici 9a

Class: Cofactor biosynthesis. Proteins placed by automatic annotation (unreviewed entries).

Sub-pathway: FAD from FMN
Step 1 of 1: FAD synthase (EC 2.7.7.2); riboflavin kinase (EC 2.7.1.26). Genes: ribF (Curi_c15520, K0B1J5)
  FMN + ATP + H(+) = FAD + diphosphate [RHEA:17237]
  riboflavin + ATP = FMN + ADP + H(+) [RHEA:14357]
